One subsystem of Vibrio_splendidus_S51_bc46_testmultiplegenomes (TheMEMOLab/SalmonMicrobialGenomeAtlas_SMGA), a genome-scale metabolic model of Vibrio splendidus: 9 reactions and 9 genes.
The model file names no subsystems; reactions are grouped by the subsystem or pathway that their identifiers have in BiGG, VMH, KEGG or MetaCyc, so a group may be only a fragment of its pathway.

reaction | equation | compartment | EC | gene rule | PMID
5 6 7 8 tetrahydrofolate NADP plus oxidoreductase | NADP+ + 5,6,7,8-Tetrahydrofolate <-> H+ + NADPH + 7,8-Dihydrofolate | cytosol | 1.5.1.3 | Vibrio_splendidus_S51_bc46__testmultiplegenomes.RAST.CDS.1298 or Vibrio_splendidus_S51_bc46__testmultiplegenomes.RAST.CDS.376 | -
dihydrofolate NADP plus oxidoreductase | NADP+ + 7,8-Dihydrofolate <-> H+ + NADPH + Folate | cytosol | 1.5.1.3 | Vibrio_splendidus_S51_bc46__testmultiplegenomes.RAST.CDS.1298 or Vibrio_splendidus_S51_bc46__testmultiplegenomes.RAST.CDS.376 | -
Formate tetrahydrofolate ligase ADP forming | ATP + Formate + 5,6,7,8-Tetrahydrofolate -> ADP + Phosphate + 10-Formyltetrahydrofolate | cytosol | 6.3.4.3 | Vibrio_splendidus_S51_bc46__testmultiplegenomes.RAST.CDS.3496 | -
5 10 Methenyltetrahydrofolate 5 hydrolase decyclizing | H2O + 5,10-Methenyltetrahydrofolate <-> H+ + 10-Formyltetrahydrofolate | cytosol | 3.5.4.9 | Vibrio_splendidus_S51_bc46__testmultiplegenomes.RAST.CDS.2283 | -
5 methyltetrahydrofolate NADP plus oxidoreductase | NADP+ + 5-Methyltetrahydrofolate <-> H+ + NADPH + 5,10-Methylenetetrahydrofolate | cytosol | 1.5.1.20 | Vibrio_splendidus_S51_bc46__testmultiplegenomes.RAST.CDS.2939 | -
5 10 methylenetetrahydrofolate NADP plus oxidoreductase | NADP+ + 5,10-Methylenetetrahydrofolate <-> NADPH + 5,10-Methenyltetrahydrofolate | cytosol | 1.5.1.5 | Vibrio_splendidus_S51_bc46__testmultiplegenomes.RAST.CDS.2283 | -
S Aminomethyldihydrolipoylprotein 6S tetrahydrofolate aminomethyltransferase ammonia forming | H2O + 5,10-Methenyltetrahydrofolate <-> H+ + 5-Formyltetrahydrofolate | cytosol | 2.1.2.10 | Vibrio_splendidus_S51_bc46__testmultiplegenomes.RAST.CDS.2446 or Vibrio_splendidus_S51_bc46__testmultiplegenomes.RAST.CDS.3505 | -
5 Formyltetrahydrofolate cyclo ligase ADP forming | ATP + 5-Formyltetrahydrofolate -> ADP + Phosphate + 5,10-Methenyltetrahydrofolate | cytosol | 6.3.3.2 | Vibrio_splendidus_S51_bc46__testmultiplegenomes.RAST.CDS.2711 | -
R04326 | 2 H+ + 5,6,7,8-Tetrahydrofolate + N2-Formyl-N1-(5-phospho-D-ribosyl)glycinamide <-> H2O + 5,10-Methenyltetrahydrofolate + N1-(5-Phospho-D-ribosyl)glycinamide | cytosol | 2.1.2.2 | Vibrio_splendidus_S51_bc46__testmultiplegenomes.RAST.CDS.2394 | -

Genes: Vibrio_splendidus_S51_bc46__testmultiplegenomes.RAST.CDS.1298, Vibrio_splendidus_S51_bc46__testmultiplegenomes.RAST.CDS.376, Vibrio_splendidus_S51_bc46__testmultiplegenomes.RAST.CDS.3496, Vibrio_splendidus_S51_bc46__testmultiplegenomes.RAST.CDS.2283, Vibrio_splendidus_S51_bc46__testmultiplegenomes.RAST.CDS.2939, Vibrio_splendidus_S51_bc46__testmultiplegenomes.RAST.CDS.2446, Vibrio_splendidus_S51_bc46__testmultiplegenomes.RAST.CDS.3505, Vibrio_splendidus_S51_bc46__testmultiplegenomes.RAST.CDS.2711, Vibrio_splendidus_S51_bc46__testmultiplegenomes.RAST.CDS.2394

Subsystem: One carbon pool by folate